Lipoprotein biosynthesis (diacylglyceryl transfer) in Halobacteriovorax marinus SJ

Class: Protein modification. Proteins placed by automatic annotation (unreviewed entries).

Member: phosphatidylglycerol--prolipoprotein diacylglyceryl transferase (EC 2.5.1.145). Genes: lgt (BMS_2978, E1WYV1), lgt (BMS_2454, E1X5C7)
  L-cysteinyl-[prolipoprotein] + a 1,2-diacyl-sn-glycero-3-phospho-(1'-sn-glycerol) = an S-1,2-diacyl-sn-glyceryl-L-cysteinyl-[prolipoprotein] + sn-glycerol 1-phosphate + H(+) [RHEA:56712]
